A KEGG organism pathway
Organism: Gracilibacillus salitolerans (Prokaryotes > Bacteria > Bacilli > Gracilibacillus)
Genes are placed on KEGG's reference pathway by orthology. The organism may not use every step.

## Reactions
* D-Fructose 6-phosphate <=> D-Mannose 6-phosphate. D-Mannose 6-phosphate <=> D-Fructose 6-phosphate (R00772, EC 5.3.1.8). Catalysed by mannose-6-phosphate isomerase: manA (GI584_23555).
* D-Fructose => D-Fructose 6-phosphate. ATP + D-Fructose <=> ADP + D-Fructose 6-phosphate (R00760, EC 2.7.1.4). Catalysed by fructokinase: GI584_19065, GI584_23455, GI584_07060.
* D-Fructose 6-phosphate => D-Fructose 1,6-bisphosphate. ATP + D-Fructose 6-phosphate <=> ADP + D-Fructose 1,6-bisphosphate (R00756, EC 2.7.1.11). Catalysed by 6-phosphofructokinase 1: pfkA (GI584_15125); ATP-dependent phosphofructokinase / diphosphate-dependent phosphofructokinase: GI584_19415.
* D-Fructose 1,6-bisphosphate => D-Fructose 6-phosphate. D-Fructose 1,6-bisphosphate + H2O <=> D-Fructose 6-phosphate + Orthophosphate (R00762, EC 3.1.3.11). Catalysed by fructose-1,6-bisphosphatase II: glpX (GI584_20975); fructose-1,6-bisphosphatase III: GI584_06480.
* D-Fructose 6-phosphate <=> D-Fructose 1,6-bisphosphate. Diphosphate + D-Fructose 6-phosphate <=> Orthophosphate + D-Fructose 1,6-bisphosphate (R00764, EC 2.7.1.90). Catalysed by ATP-dependent phosphofructokinase / diphosphate-dependent phosphofructokinase: GI584_19415.
* D-Fructose 1,6-bisphosphate <=> D-Glyceraldehyde 3-phosphate. D-Fructose 1,6-bisphosphate <=> Glycerone phosphate + D-Glyceraldehyde 3-phosphate (R01068, EC 4.1.2.13). Catalysed by fructose-bisphosphate aldolase, class II: GI584_19435, GI584_20280, GI584_20290, fba (GI584_20950), GI584_06060, GI584_06280, GI584_18530.
* D-Glyceraldehyde 3-phosphate <=> Glycerone phosphate (R01015, EC 5.3.1.1). Catalysed by triosephosphate isomerase (TIM): GI584_08965.
* D-Fructose 1-phosphate <=> Glycerone phosphate + D-Glyceraldehyde (R02568, EC 4.1.2.13). Catalysed by fructose-bisphosphate aldolase, class II: GI584_19435, GI584_20280, GI584_20290, fba, GI584_06060, GI584_06280, GI584_18530.
* D-Fructose 1-phosphate => D-Fructose 1,6-bisphosphate. ATP + D-Fructose 1-phosphate <=> ADP + D-Fructose 1,6-bisphosphate (R13203, EC 2.7.1.56). Catalysed by 1-phosphofructokinase: pfkB (GI584_22550).
* D-Fructose => D-Fructose 1-phosphate. Protein N(pi)-phospho-L-histidine + D-Fructose <=> Protein histidine + D-Fructose 1-phosphate (R03232, EC 2.7.1.202). Catalysed by fructose PTS system EIIBC or EIIC component: GI584_19250, GI584_22545.
* D-Mannose => D-Mannose 6-phosphate. Protein N(pi)-phospho-L-histidine + D-Mannose <=> Protein histidine + D-Mannose 6-phosphate (R02630, EC 2.7.1.191). Catalysed by mannose PTS system EIIBCA component: GI584_02660.
* 1,4-beta-D-Mannan => D-Mannose. 1,4-beta-D-Mannan + (n-1) H2O <=> n D-Mannose (R01332, EC 3.2.1.78). Catalysed by mannan endo-1,4-beta-mannosidase: GI584_18095.
* Fructan => D-Fructose. Fructan(n+1) + H2O <=> D-Fructose + Fructan(n) (R00879, EC 3.2.1.80). Catalysed by fructan beta-fructosidase: GI584_19070, GI584_19130.
* L-Rhamnose <=> L-Rhamnulose (R02437, EC 5.3.1.14). Catalysed by L-rhamnose isomerase: rhaA (GI584_11870).
* L-Rhamnulose => L-Rhamnulose 1-phosphate. ATP + L-Rhamnulose <=> ADP + L-Rhamnulose 1-phosphate (R03014, EC 2.7.1.5). Catalysed by rhamnulokinase: GI584_22480, rhaB (GI584_11865).
* D-Sorbitol <=> D-Fructose. D-Sorbitol + NAD+ <=> D-Fructose + NADH + H+ (R00875, EC 1.1.1.14). Catalysed by L-iditol 2-dehydrogenase: GI584_16650, GI584_05290.
* alpha-D-Glucose <=> D-Fructose (R00878, EC 5.3.1.5). Catalysed by xylose isomerase: xylA (GI584_07905).
* D-Sorbitol => alpha-D-Glucose. D-Sorbitol + Oxygen <=> alpha-D-Glucose + Hydrogen peroxide (R11620, EC 1.1.3.41). Catalysed by alditol oxidase: GI584_06435.
* L-Fucose <=> L-Fuculose (R03163, EC 5.3.1.25, 5.3.1.3). Catalysed by L-fucose/D-arabinose isomerase: GI584_22475.
* L-Fuculose 1-phosphate => (S)-Lactaldehyde + Glycerone phosphate. L-Fuculose 1-phosphate <=> Glycerone phosphate + (S)-Lactaldehyde (R02262, EC 4.1.2.17). Catalysed by L-fuculose-phosphate aldolase: GI584_15710, GI584_22485.
* D-Allose 6-phosphate <=> D-Allulose 6-phosphate (R09030, EC 5.3.1.6). Catalysed by ribose 5-phosphate isomerase B: rpiB (GI584_20880), rpiB (GI584_20980), GI584_19530.
* L-Fucono-1,5-lactone => L-Fuconate. L-Fucono-1,5-lactone + H2O <=> L-Fuconate (R10689, EC 3.1.1.120). Catalysed by L-fucono-1,5-lactonase: GI584_02215.
* D-Mannitol 1-phosphate <=> D-Fructose 6-phosphate. D-Mannitol 1-phosphate + NAD+ <=> D-Fructose 6-phosphate + NADH + H+ (R00758, EC 1.1.1.17). Catalysed by mannitol-1-phosphate 5-dehydrogenase: GI584_04320.
* Mannitol => D-Mannitol 1-phosphate. Protein N(pi)-phospho-L-histidine + Mannitol <=> Protein histidine + D-Mannitol 1-phosphate (R02704, EC 2.7.1.197). Catalysed by mannitol PTS system EIIA component: GI584_20225; mannitol PTS system EIICBA or EIICB component: GI584_04310, GI584_20235.

This pathway is Fructose and mannose metabolism - Gracilibacillus salitolerans.
KEGG pathway grc00051
Class: Metabolism > Carbohydrate metabolism
